Nucleotide metabolism > purines > ribonucleotide (RN) anabolism > formylglycinamidine RN synthase
Dioscorea dumetorum, MapMan bin assignment (PLAZA 5.0)

Identifier: 6.1.1.4
Parent bin: Nucleotide metabolism > purines > ribonucleotide (RN) anabolism

Genes assigned to this bin (4):
DDU556G0024 DDU282G0012 DDU145G0008 DDU739G0630
